Biotin biosynthesis in Spirosoma arboris

Class: Cofactor biosynthesis. Proteins placed by automatic annotation (unreviewed entries).

Sub-pathway: 7,8-diaminononanoate from 8-amino-7-oxononanoate (SAM route)
Step 1 of 1: adenosylmethionine--8-amino-7-oxononanoate transaminase (EC 2.6.1.62). Genes: bioA (GO755_40205, A0A7K1SR89)
  (8S)-8-amino-7-oxononanoate + S-adenosyl-L-methionine = S-adenosyl-4-methylsulfanyl-2-oxobutanoate + (7R,8S)-7,8-diammoniononanoate [RHEA:16861]

Sub-pathway: biotin from 7,8-diaminononanoate
Step 1 of 2: dethiobiotin synthase (EC 6.3.3.3). Genes: bioD (GO755_20280, A0A7K1SFQ1)
  (7R,8S)-7,8-diammoniononanoate + CO2 + ATP = (4R,5S)-dethiobiotin + ADP + phosphate + 3 H(+) [RHEA:15805]
  (7R,8S)-8-amino-7-(carboxyamino)nonanoate + ATP = (4R,5S)-dethiobiotin + ADP + phosphate + H(+) [RHEA:63684]
Step 2 of 2: biotin synthase (EC 2.8.1.6). Genes: bioB (GO755_30265, A0A7K1SKP9)
  (4R,5S)-dethiobiotin + (sulfur carrier)-SH + 2 reduced [2Fe-2S]-[ferredoxin] + 2 S-adenosyl-L-methionine = (sulfur carrier)-H + biotin + 2 5'-deoxyadenosine + 2 L-methionine + 2 oxidized [2Fe-2S]-[ferredoxin] [RHEA:22060]
